Target: Akirin2
Organism: Rattus norvegicus (translated from human by orthology)
Evidence: text mining, prediction, high-throughput screens or automatic expansion of pathway diagrams; not curated as such by hand
Identifier: Q25C79
Protein name: Akirin-2

Text-mined or predicted regulation:
1. E2f4 regulates transcription of Akirin2 [HTRIdb, PAZAR, DoRothEA confidence D; PMID 17531812]
2. Transcription factors without a cited paper, each regulates transcription of Akirin2: Bach2, Epas1, Foxk1, Foxm1, Mef2c [ReMap, DoRothEA confidence D]; Egr1, Ets1, Foxa1, Foxp1, Gata3, Hnf4a, Tfap2c [PAZAR, DoRothEA confidence D]; Six5 [ENCODE-proximal]